Chloroalkane and chloroalkene degradation in Schaalia turicensis
Subsystem of 131111.13 (emmamglass/PATHGENN), a genome-scale metabolic model of Schaalia turicensis. It holds 5 reactions and 3 genes.
The model file names no subsystems; reactions are grouped by the subsystem or pathway that their identifiers have in BiGG, VMH, KEGG or MetaCyc, so a group may be only a fragment of its pathway.
Gene identifiers with a prefix, such as dia:Dtpsy_1592, appear to be sequence matches in KEGG and can belong to other species.

reaction | equation | compartment | EC | gene rule | PMID
cis-1,3-Dichloropropene chlorohydrolase | cis-1,3-Dichloropropene + H2O <-> cis-3-Chloro-2-propene-1-ol + H+ + Cl- | cytosol | 3.8.1.5 | dia:Dtpsy_1592 | -
1,2-Dichloroethane halidohydrolase | Dutch liquid + H2O <-> 2-Chloroethanol + H+ + Cl- | cytosol | 3.8.1.5 | dia:Dtpsy_1592 | -
trans-1,3-Dichloropropene chlorohydrolase | trans-1,3-Dichloropropene + H2O <-> trans-3-Chloro-2-propene-1-ol + H+ + Cl- | cytosol | 3.8.1.5 | dia:Dtpsy_1592 | -
cis-3-Chloro-2-propene-1-ol:NAD+ oxidoreductase | NAD + cis-3-Chloro-2-propene-1-ol <-> cis-3-Chloroallyl aldehyde + NADH + H+ | cytosol | 1.1.1.1 | mdx:BTO20_12475 | -
Reduced Ferredoxin:Acetylene Oxidoreductase (Atp-Hydrolysing) | Ethyne + H2O + ATP + H+ + Reducedferredoxin <-> Ethylene + ADP + Phosphate + Oxidizedferredoxin | cytosol | 1.18.6.1 | eca:ECA2956 | -

Genes: dia:Dtpsy_1592, mdx:BTO20_12475, eca:ECA2956